Biosynthesis of various plant secondary metabolites - Staphylococcus epidermidis RP62A (MRSE)
KEGG pathway ser00999
Organism: Staphylococcus epidermidis RP62A (MRSE) (Prokaryotes > Bacteria > Bacilli > Staphylococcus)
The steps and any description are KEGG's general ones. This genome's genes are matched to them by orthology.
Class: Metabolism > Biosynthesis of other secondary metabolites

## Reactions
L-Methionine => S-Adenosyl-L-methionine. Orthophosphate + Diphosphate + S-Adenosyl-L-methionine <=> ATP + L-Methionine + H2O (R00177, EC 2.5.1.6). Catalysed by S-adenosylmethionine synthetase: metK (SERP1352).
3-Dehydroshikimate => 3,5-Dehydroshikimate. 3-Dehydroshikimate + NADP+ <=> 3,5-Dehydroshikimate + NADPH + H+ (R12885, EC 1.1.1.25). Catalysed by shikimate dehydrogenase: aroE (SERP1163).
